Starch and sucrose metabolism - Frateuria edaphi
KEGG pathway fed00500
Organism: Frateuria edaphi (Prokaryotes > Bacteria > other Gammaproteobacteria > Frateuria)
The steps and any description are KEGG's general ones. This genome's genes are matched to them by orthology.
Class: Metabolism > Carbohydrate metabolism

Trehalose biosynthesis, D-glucose-1P => trehalose (module M00565, partly present)
1) D-Glucose 1-phosphate => ADP-glucose. Reaction R00948. No gene is listed for this step.
2) ADP-glucose => Amylose. Reaction R02421. No gene is listed for this step.
3) Amylose <=> Starch (R02110, EC 2.4.1.18). Catalysed by 1,4-alpha-glucan branching enzyme: glgB (LQ772_08605).
4) Starch => Maltodextrin. Starch + n H2O <=> (n+1) Maltodextrin (R11261, EC 3.2.1.68). Catalysed by isoamylase: glgX (LQ772_08600).
5) Maltodextrin <=> 1-alpha-D-[(1->4)-alpha-D-Glucosyl](n-1)-alpha-D-glucopyranoside (R01824, EC 5.4.99.15). Catalysed by (1->4)-alpha-D-glucan 1-alpha-D-glucosylmutase: treY (LQ772_08585).
6) 1-alpha-D-[(1->4)-alpha-D-Glucosyl](n-1)-alpha-D-glucopyranoside => alpha,alpha-Trehalose. 1-alpha-D-[(1->4)-alpha-D-Glucosyl](n-1)-alpha-D-glucopyranoside + H2O <=> alpha,alpha-Trehalose + Maltodextrin (R11256, EC 3.2.1.141). Catalysed by maltooligosyltrehalose trehalohydrolase: treZ (LQ772_08595).

Further reactions
* D-Glucose 1-phosphate => UDP-glucose. UTP + D-Glucose 1-phosphate <=> Diphosphate + UDP-glucose (R00289, EC 2.7.7.9). Catalysed by UTP--glucose-1-phosphate uridylyltransferase: galU (LQ772_07090).
* Starch => D-Glucose 1-phosphate. Starch + Orthophosphate <=> Amylose + D-Glucose 1-phosphate (R02111, EC 2.4.1.1). Catalysed by 4-alpha-glucanotransferase: malQ (LQ772_08590).
* D-Glucose 1-phosphate <=> D-Glucose 6-phosphate (R08639, EC 5.4.2.2). Catalysed by phosphomannomutase / phosphoglucomutase: LQ772_16420.
* D-Glucose => D-Glucose 6-phosphate. ATP + D-Glucose <=> ADP + D-Glucose 6-phosphate (R00299, EC 2.7.1.2). Catalysed by glucokinase: glk (LQ772_15325), glk (LQ772_16130).
* alpha,alpha-Trehalose => D-Glucose. alpha,alpha-Trehalose + H2O <=> 2 D-Glucose (R00010, EC 3.2.1.28). Catalysed by alpha,alpha-trehalase: LQ772_10760, treF (LQ772_16250).
* D-Glucose 6-phosphate <=> D-Fructose 6-phosphate (R00771, EC 5.3.1.9). Catalysed by glucose-6-phosphate isomerase: pgi (LQ772_10470).
* UDP-glucose + D-Glucose 6-phosphate => alpha,alpha'-Trehalose 6-phosphate. UDP-glucose + alpha-D-Glucose 6-phosphate <=> UDP + alpha,alpha'-Trehalose 6-phosphate (R02737, EC 2.4.1.15). Catalysed by trehalose 6-phosphate synthase: otsA (LQ772_02435).
* alpha,alpha'-Trehalose 6-phosphate => alpha,alpha-Trehalose. alpha,alpha'-Trehalose 6-phosphate + H2O <=> alpha,alpha-Trehalose + Orthophosphate (R02778, EC 3.1.3.12). Catalysed by trehalose 6-phosphate phosphatase: otsB (LQ772_02440).
* alpha-Maltose 1-phosphate => Amylose. alpha-Maltose 1-phosphate + Amylose(n) <=> Orthophosphate + Amylose(n+2) (R09994, EC 2.4.99.16). Catalysed by starch synthase (maltosyl-transferring): LQ772_08615.
* Cellobiose => D-Glucose. Cellobiose + H2O <=> 2 D-Glucose (R00306, EC 3.2.1.21). Catalysed by beta-glucosidase: bglX (LQ772_11545).
* Cellodextrin => Cellobiose + D-Glucose. Cellodextrin + (n-2) H2O <=> (n-2) D-Glucose + Cellobiose (R02887, EC 3.2.1.21). Catalysed by beta-glucosidase: bglX.
* Starch <=> Dextrin + Maltose (R02112, EC 3.2.1.1). Catalysed by alpha-amylase: LQ772_07705; maltose alpha-D-glucosyltransferase / alpha-amylase: treS (LQ772_08610).
* Maltose => D-Glucose. Maltose + H2O <=> 2 D-Glucose (R00028, EC 3.2.1.20). Catalysed by alpha-glucosidase: LQ772_07715.
* Maltose <=> alpha,alpha-Trehalose (R01557, EC 5.4.99.16). Catalysed by maltose alpha-D-glucosyltransferase / alpha-amylase: treS.
* Maltose => D-Glucose + Amylose. Amylose + n D-Glucose <=> n Maltose (R05196, EC 2.4.1.25). Catalysed by 4-alpha-glucanotransferase: malQ.
* Maltodextrin => Maltose. Maltodextrin + H2O <=> Maltose (R11262, EC 3.2.1.1). Catalysed by alpha-amylase: LQ772_07705; maltose alpha-D-glucosyltransferase / alpha-amylase: treS.
* Sucrose => D-Glucose + D-Fructose. Sucrose + H2O <=> D-Fructose + D-Glucose (R00801, EC 3.2.1.20). Catalysed by alpha-glucosidase: LQ772_07715.
* D-Fructose => D-Fructose 6-phosphate. ATP + D-Fructose <=> ADP + D-Fructose 6-phosphate (R00760, EC 2.7.1.4). Catalysed by fructokinase: LQ772_13140.
* beta-D-Glucoside => D-Glucose. beta-D-Glucoside + H2O <=> D-Glucose + ROH (R03527, EC 3.2.1.21). Catalysed by beta-glucosidase: bglX.
